# Terpenoid backbone biosynthesis - Lactobacillus acidophilus La-14
KEGG pathway lad00900
Organism: Lactobacillus acidophilus La-14 (Prokaryotes > Bacteria > Bacilli > Lactobacillus)
Projected from a reference pathway through KEGG orthologs, so not all of it need apply to this organism.
Class: Metabolism > Metabolism of terpenoids and polyketides

[C10-C20 isoprenoid biosynthesis, bacteria (module M00364, complete in this genome)]
1. Dimethylallyl diphosphate + Isopentenyl diphosphate => Geranyl diphosphate. Dimethylallyl diphosphate + Isopentenyl diphosphate <=> Diphosphate + Geranyl diphosphate (R01658, EC 2.5.1.1). Catalysed by geranylgeranyl diphosphate synthase, type II: LA14_1328.
2. Geranyl diphosphate + Isopentenyl diphosphate => trans,trans-Farnesyl diphosphate. Geranyl diphosphate + Isopentenyl diphosphate <=> Diphosphate + trans,trans-Farnesyl diphosphate (R02003, EC 2.5.1.10). Catalysed by geranylgeranyl diphosphate synthase, type II: LA14_1328.
3. trans,trans-Farnesyl diphosphate + Isopentenyl diphosphate => Geranylgeranyl diphosphate. trans,trans-Farnesyl diphosphate + Isopentenyl diphosphate <=> Diphosphate + Geranylgeranyl diphosphate (R02061, EC 2.5.1.29). Catalysed by geranylgeranyl diphosphate synthase, type II: LA14_1328.

[C5 isoprenoid biosynthesis, mevalonate pathway (module M00095, partly present)]
1. Acetyl-CoA <=> Acetoacetyl-CoA. 2 Acetyl-CoA <=> CoA + Acetoacetyl-CoA (R00238, EC 2.3.1.9). Catalysed by acetyl-CoA C-acetyltransferase: LA14_0655.
2. Acetoacetyl-CoA + Acetyl-CoA => (S)-3-Hydroxy-3-methylglutaryl-CoA. (S)-3-Hydroxy-3-methylglutaryl-CoA + CoA <=> Acetyl-CoA + H2O + Acetoacetyl-CoA (R01978, EC 2.3.3.10). Catalysed by hydroxymethylglutaryl-CoA synthase: LA14_0657.
3. (S)-3-Hydroxy-3-methylglutaryl-CoA => (R)-Mevalonate. Reaction R02082. No gene is listed for this step.
4. (R)-Mevalonate => (R)-5-Phosphomevalonate. ATP + (R)-Mevalonate <=> ADP + (R)-5-Phosphomevalonate (R02245, EC 2.7.1.36). Catalysed by mevalonate kinase: LA14_1178.
5. (R)-5-Phosphomevalonate => (R)-5-Diphosphomevalonate. ATP + (R)-5-Phosphomevalonate <=> ADP + (R)-5-Diphosphomevalonate (R03245, EC 2.7.4.2). Catalysed by phosphomevalonate kinase: LA14_1180.
6. (R)-5-Diphosphomevalonate => Isopentenyl diphosphate. ATP + (R)-5-Diphosphomevalonate <=> ADP + Orthophosphate + Isopentenyl diphosphate + CO2 (R01121, EC 4.1.1.33). Catalysed by diphosphomevalonate decarboxylase: LA14_1179.
7. Isopentenyl diphosphate <=> Dimethylallyl diphosphate (R01123, EC 5.3.3.2). Catalysed by isopentenyl-diphosphate Delta-isomerase: LA14_1181.

[Further reactions]
(S)-3-Hydroxy-3-methylglutaryl-CoA <=> (R)-Mevalonate. (R)-Mevalonate + CoA + 2 NAD+ <=> (S)-3-Hydroxy-3-methylglutaryl-CoA + 2 NADH + 2 H+ (R02081, EC 1.1.1.88). Catalysed by hydroxymethylglutaryl-CoA reductase: LA14_0656.
D-Glyceraldehyde 3-phosphate + Pyruvate <=> 1-Deoxy-D-xylulose 5-phosphate. Pyruvate + D-Glyceraldehyde 3-phosphate <=> 1-Deoxy-D-xylulose 5-phosphate + CO2 (R05636, EC 2.2.1.7). Catalysed by 1-deoxy-D-xylulose-5-phosphate synthase: LA14_0353.
trans,trans-Farnesyl diphosphate => di-trans,poly-cis-Undecaprenyl diphosphate. trans,trans-Farnesyl diphosphate + 8 Isopentenyl diphosphate <=> di-trans,poly-cis-Undecaprenyl diphosphate + 8 Diphosphate (R06447, EC 2.5.1.31). Catalysed by undecaprenyl diphosphate synthase: LA14_1269.

[Modules complete in this genome]
C10-C20 isoprenoid biosynthesis, bacteria (M00364)
